Pathway: Nucleotide excision repair - Thiorhodovibrio winogradskyi
KEGG pathway twg03420
Organism: Thiorhodovibrio winogradskyi (Prokaryotes > Bacteria > other Gammaproteobacteria > Thiorhodovibrio)
The steps and any description are KEGG's general ones. This genome's genes are matched to them by orthology.
Class: Genetic Information Processing > Replication and repair

[Genes]
  mfd (Thiowin_04034): Transcription-repair-coupling factor [K03723; EC 5.6.2.4]
  uvrA_1 (Thiowin_00256): Excinuclease ABC subunit [K03701]
  uvrA_2 (Thiowin_01901): Excinuclease ABC subunit [K03701]
  uvrB (Thiowin_01638): Excinuclease ABC subunit [K03702]
  uvrC (Thiowin_03755): Excinuclease ABC subunit [K03703]
